DTTP biosynthesis in Pseudodesulfovibrio alkaliphilus

Class: Pyrimidine metabolism. Proteins placed by automatic annotation (unreviewed entries).

Member: thymidylate synthase (FAD) (EC 2.1.1.148). Genes: thyX (GKC30_00560, A0A7K1KJF1)
  dUMP + (6R)-5,10-methylene-5,6,7,8-tetrahydrofolate + NADPH + H(+) = dTMP + (6S)-5,6,7,8-tetrahydrofolate + NADP(+) [RHEA:29043]
